Pathway: Tyrosine metabolism - Kaistella flava (ex Peng et al. 2021)
KEGG pathway kfa00350
Organism: Kaistella flava (ex Peng et al. 2021) (Prokaryotes > Bacteria > Bacteroidota > Kaistella)
The steps and any description are KEGG's general ones. This genome's genes are matched to them by orthology.
Only part of this genome's gene assignments is listed here.
Class: Metabolism > Amino acid metabolism

## Tyrosine degradation, tyrosine => homogentisate (module M00044, partly present)
(1) L-Tyrosine <=> 3-(4-Hydroxyphenyl)pyruvate. L-Tyrosine + 2-Oxoglutarate <=> 3-(4-Hydroxyphenyl)pyruvate + L-Glutamate (R00734, EC 2.6.1.1, 2.6.1.9). Catalysed by aspartate aminotransferase: Q73A0000_02760, Q73A0000_03085, Q73A0000_14900; histidinol-phosphate aminotransferase: hisC (Q73A0000_06215).
(2) 3-(4-Hydroxyphenyl)pyruvate => Homogentisate. 3-(4-Hydroxyphenyl)pyruvate + Oxygen <=> Homogentisate + CO2 (R02521, EC 1.13.11.27). Catalysed by 4-hydroxyphenylpyruvate dioxygenase: hppD (Q73A0000_08925).
(3) Homogentisate => 4-Maleylacetoacetate. Homogentisate + Oxygen <=> 4-Maleylacetoacetate (R02519, EC 1.13.11.5). Catalysed by homogentisate 1,2-dioxygenase: Q73A0000_08910.
(4) 4-Maleylacetoacetate => 4-Fumarylacetoacetate. Reaction R03181.
(5) 4-Fumarylacetoacetate => Acetoacetate + Fumarate. Acetoacetate + Fumarate <=> 4-Fumarylacetoacetate + H2O (R01364, EC 3.7.1.2). Catalysed by fumarylacetoacetase: fahA (Q73A0000_08935).

## Further reactions
- L-Tyrosine <=> Phenol. L-Tyrosine + H2O <=> Phenol + Pyruvate + Ammonia (R00728, EC 4.1.99.2). Catalysed by tyrosine phenol-lyase: Q73A0000_00315.
- Succinate semialdehyde => Succinate. Succinate semialdehyde + NAD+ + H2O <=> Succinate + NADH + H+ (R00713, EC 1.2.1.16). Catalysed by succinate-semialdehyde dehydrogenase / glutarate-semialdehyde dehydrogenase: Q73A0000_15555.
- Succinate semialdehyde => Succinate. Succinate semialdehyde + NADP+ + H2O <=> Succinate + NADPH + H+ (R00714, EC 1.2.1.16, 1.2.1.79). Catalysed by succinate-semialdehyde dehydrogenase / glutarate-semialdehyde dehydrogenase: Q73A0000_15555.
